UMP biosynthesis via de novo pathway in Salisediminibacterium halotolerans

Class: Pyrimidine metabolism. Proteins placed by automatic annotation (unreviewed entries).

Sub-pathway: (S)-dihydroorotate from bicarbonate
Step 1 of 3: carbamoyl-phosphate synthase (glutamine-hydrolyzing) (EC 6.3.5.5); glutaminase (EC 3.5.1.2). Genes: carA (SAMN05444126_10262, A0A1H9PXM9), carA (SAMN05444126_10538, A0A1H9RPS3)
  hydrogencarbonate + L-glutamine + 2 ATP + H2O = carbamoyl phosphate + L-glutamate + 2 ADP + phosphate + 2 H(+) [RHEA:18633]
  L-glutamine + H2O = L-glutamate + NH4(+) [RHEA:15889]
Step 1 of 3: carbamoyl-phosphate synthase (glutamine-hydrolyzing) (EC 6.3.5.5); carbamoyl-phosphate synthase (ammonia) (EC 6.3.4.16). Genes: carB (SAMN05444126_10263, A0A1H9PWG0), carB (SAMN05444126_10539, A0A1H9RP21)
  hydrogencarbonate + L-glutamine + 2 ATP + H2O = carbamoyl phosphate + L-glutamate + 2 ADP + phosphate + 2 H(+) [RHEA:18633]
  hydrogencarbonate + NH4(+) + 2 ATP = carbamoyl phosphate + 2 ADP + phosphate + 2 H(+) [RHEA:18029]
Step 2 of 3: aspartate carbamoyltransferase (EC 2.1.3.2). Genes: pyrB (SAMN05444126_10261, A0A1H9PXS4)
  carbamoyl phosphate + L-aspartate = N-carbamoyl-L-aspartate + phosphate + H(+) [RHEA:20013]

Sub-pathway: orotate from (S)-dihydroorotate (NAD(+) route)
Step 1 of 1: dihydroorotate dehydrogenase (NAD(+)) (EC 1.3.1.14). Genes: pyrD (SAMN05444126_10265, A0A1H9PWV2)
  (S)-dihydroorotate + NAD(+) = orotate + NADH + H(+) [RHEA:13513]
  (S)-dihydroorotate + A = orotate + AH2 [RHEA:18073]
Step 1 of 1: dihydroorotate dehydrogenase (NAD(+)) (EC 1.3.1.14); dihydroorotate oxidase (fumarate) (EC 1.3.98.1). Genes: pyrD (SAMN05444126_10354, A0A1H9QKI4)
  (S)-dihydroorotate + NAD(+) = orotate + NADH + H(+) [RHEA:13513]
  (S)-dihydroorotate + fumarate = orotate + succinate [RHEA:30059]
  (S)-dihydroorotate + A = orotate + AH2 [RHEA:18073]

Sub-pathway: UMP from orotate
Step 1 of 2: orotate phosphoribosyltransferase (EC 2.4.2.10). Genes: pyrE (SAMN05444126_10267, A0A1H9PX92)
  orotidine 5'-phosphate + diphosphate = orotate + 5-phospho-alpha-D-ribose 1-diphosphate [RHEA:10380]
Step 2 of 2: orotidine-5'-phosphate decarboxylase (EC 4.1.1.23). Genes: pyrF (SAMN05444126_10266, A0A1H9PX01)
  orotidine 5'-phosphate + H(+) = UMP + CO2 [RHEA:11596]

Not placed at a step:
Other members. Genes: pyrK (SAMN05444126_10264, A0A1H9PYI8)
